# Chromatin organisation > post-translational histone modification > histone acetylation > NuA4 histone acetyltransferase complex > Piccolo module > acetyltransferase component HAM

Organism: Lupinus albus
Source: MapMan bin assignment (PLAZA 5.0)

Genes assigned to this bin (1):
- Lalb_Chr18g0049021

Identifier: 12.3.1.1.1.3
Parent bin: Chromatin organisation > post-translational histone modification > histone acetylation > NuA4 histone acetyltransferase complex > Piccolo module
